DTDP-L-rhamnose biosynthesis in Pseudorhodoplanes sinuspersici

Class: Carbohydrate biosynthesis. Proteins placed by automatic annotation (unreviewed entries).

Member: dTDP-4-dehydrorhamnose 3,5-epimerase (EC 5.1.3.13). Genes: CAK95_26800 (A0A1W7A2D5)
  dTDP-4-dehydro-6-deoxy-alpha-D-glucose = dTDP-4-dehydro-beta-L-rhamnose [RHEA:16969]
Member: dTDP-4-dehydrorhamnose reductase (EC 1.1.1.133). Genes: CAK95_26810 (A0A1W6ZYE7)
  dTDP-beta-L-rhamnose + NADP(+) = dTDP-4-dehydro-beta-L-rhamnose + NADPH + H(+) [RHEA:21796]
